Organism: Brachypodium distachyon
Source: MapMan bin assignment (PLAZA 5.0)

Genes assigned to this bin (16):
- LOC112270542 (uncharacterized LOC112270542)
- LOC100841681 (uncharacterized LOC100841681)
- Bradi2g47273
- Bradi2g47271
- Bradi2g14011
- Bradi4g27736
- LOC100832493 (uncharacterized LOC100832493)
- LOC100839297 (uncharacterized LOC100839297)
- Bradi2g26214
- Bradi4g03864
- Bradi4g09136
- LOC100840918 (uncharacterized LOC100840918)
- Bradi3g22032
- Bradi2g23373
- Bradi2g47269
- Bradi2g54750

MapMan bin: Phytohormone action > signalling peptides > NCRP (non-cysteine-rich-peptide) category > DVL/ROT-peptide activity > DVL/RTFL-precursor polypeptide
Identifier: 11.10.1.6.1
Parent bin: Phytohormone action > signalling peptides > NCRP (non-cysteine-rich-peptide) category > DVL/ROT-peptide activity
